Gut microbiome atlas model msp_1493: Amino sugar and nucleotide sugar metabolism
Organism: unclassified Bacteroides (metagenomic species pangenome msp_1493)
16 reactions.
The model file names no subsystems; reactions are grouped by the subsystem or pathway that their identifiers have in BiGG, VMH, KEGG or MetaCyc, so a group may be only a fragment of its pathway.

1. Hexosaminidase (rxn00016), EC 3.2.1.52
   H2O + Chitobiose → 2 N-Acetyl-D-glucosamine  (cytosol)

2. N-Acetylneuraminate pyruvate-lyase (rxn01322), EC 4.1.3.3
   Neu5Ac ⇌ Pyruvate + N-Acetyl-D-mannosamine  (cytosol)

3. D-Glucosamine 1-phosphate 1,6-phosphomutase (rxn01485), EC 5.4.2.10, 5.4.2.2
   D-Glucosamine1-phosphate ⇌ D-Glucosamine phosphate  (cytosol)

4. D-Glucosamine-6-phosphate ketol-isomerase(deaminating) (rxn00552), EC 3.5.99.6
   H2O + D-Glucosamine phosphate ⇌ NH3 + D-fructose-6-phosphate  (cytosol)

5. Acetyl-CoA:D-glucosamine-1-phosphate N-acetyltransferase (rxn03638), EC 2.3.1.157, 2.3.1.4
   Acetyl-CoA + D-Glucosamine1-phosphate → CoA + H+ + N-Acetyl-D-glucosamine1-phosphate  (cytosol)

6. UTP:N-acetyl-alpha-D-glucosamine-1-phosphate uridylyltransferase (rxn00293), EC 2.7.7.23
   UTP + N-Acetyl-D-glucosamine1-phosphate ⇌ PPi + UDP-N-acetylglucosamine  (cytosol)

7. UDP-N-acetyl-D-glucosamine 2-epimerase (rxn00297), EC 5.1.3.14
   UDP-N-acetylglucosamine ⇌ UDP-N-acetyl-D-mannosamine  (cytosol)

8. rxn01953, EC 3.1.4.-, 5.1.3.14
   H2O + UDP-N-acetyl-D-mannosamine → UDP + N-Acetyl-D-mannosamine  (cytosol)

9. UDP-N-acetyl-D-mannosamine:NAD+ 1-oxidoreductase (rxn02377), EC 1.1.1.-
   H2O + 2 NAD + UDP-N-acetyl-D-mannosamine → 2 NADH + 3 H+ + UDP-N-acetyl-D-mannosaminouronate  (cytosol)

10. Phosphoenolpyruvate:UDP-N-acetyl-D-glucosamine (rxn00461), EC 2.5.1.7
   UDP-N-acetylglucosamine + Phosphoenolpyruvate ⇌ Phosphate + H+ + UDP-N-acetylglucosamine enolpyruvate  (cytosol)

11. UDP-N-acetylmuramate:NADP+ oxidoreductase (rxn02284), EC 1.1.1.158
   NADH + H+ + UDP-N-acetylglucosamine enolpyruvate → NAD + UDP-MurNAc  (cytosol)

12. UDP-N-acetylmuramate:NADP+ oxidoreductase (rxn02285), EC 1.1.1.158
   NADPH + H+ + UDP-N-acetylglucosamine enolpyruvate → NADP + UDP-MurNAc  (cytosol)

13. rxn07474, EC 2.6.1.-
   2-Oxoglutarate + UDP-L-Ara4N → L-Glutamate + UDP-L-Ara4O  (cytosol)

14. N-acetylmuramate 6-phosphate hydrolase (rxn08044), EC 4.2.1.126
   H2O + MurNAc 6-phosphate → D-Lactate + N-Acetyl-D-glucosamine 6-phosphate  (cytosol)

15. N-Acetyl-D-glucosamine-6-phosphate amidohydrolase (rxn01484), EC 3.5.1.25
   H2O + N-Acetyl-D-glucosamine 6-phosphate → Acetate + D-Glucosamine phosphate  (cytosol)

16. N-Acetyl-D-glucosamine 6-phosphate 2-epimerase (rxn01506), EC 5.1.3.9
   N-Acetyl-D-glucosamine 6-phosphate ⇌ N-Acetylmannosamine 6-phosphate  (cytosol)